Organism: Cucumis sativus L.
Source: MapMan bin assignment (PLAZA 5.0)

Genes assigned to this bin (4):
CsaV3_6G052700, CsaV3_3G001860, CsaV3_3G049320, CsaV3_1G012280

MapMan bin: Multi-process regulation > Programmed Cell Death (PCD) system > PCD regulatory protein (LSD/LOL)
Identifier: 27.2.1
Parent bin: Multi-process regulation > Programmed Cell Death (PCD) system
